# RNA processing > RNA surveillance > mRNA deadenylation-dependent decay > mRNA decapping complex > regulatory component DCP5

Organism: Arabidopsis thaliana
Source: MapMan bin assignment (PLAZA 5.0)

Genes assigned to this bin (1):
- DCP5 (decapping 5)

Identifier: 16.4.2.2.3
Parent bin: RNA processing > RNA surveillance > mRNA deadenylation-dependent decay > mRNA decapping complex
